# Vibrio cholerae infection - Luteibacter anthropi
KEGG pathway lanh05110
Organism: Luteibacter anthropi (Prokaryotes > Bacteria > other Gammaproteobacteria > Luteibacter)
Projected from a reference pathway through KEGG orthologs, so not all of it need apply to this organism.
Class: Human Diseases > Infectious disease: bacterial

Genes:
* KR767_01775: M4 family metallopeptidase [K08604; EC 3.4.24.25]
